Clusters of the STRING functional association network
Organism: Oryza meridionalis

Peptidase M3A/M3B, and Metalloenzyme, LuxS/M16 peptidase-like: A0A0E0CBQ7, A0A0E0CH77, A0A0E0CRU1, A0A0E0E5I0, A0A0E0FB89
Peptidase M16, middle/third domain, and Tricarboxylic acid biosynthetic process: A0A0E0C8H4, A0A0E0DMK1, A0A0E0DSF2, A0A0E0EDB3, A0A0E0EFU7, A0A0E0ERF6
Signal peptide processing, and Plant galacturonosyltransferase GAUT: A0A0E0BWI9, A0A0E0CIT4, A0A0E0CM62, A0A0E0CV50, A0A0E0CZH9, A0A0E0CZZ0, A0A0E0D777, A0A0E0D7B8, A0A0E0D9V2, A0A0E0DAN6, A0A0E0DDQ0, A0A0E0DEU4, A0A0E0DPD7, A0A0E0DT75, A0A0E0DYA4, A0A0E0DZD1, A0A0E0E0G7, A0A0E0E7F3, A0A0E0EG98, A0A0E0ESV7, A0A0E0ET11, A0A0E0EUS1, CYN, A0A0E0F229, A0A0E0F920, A0A0E0FBR6
Peptidase S26, and Plant galacturonosyltransferase GAUT: A0A0E0BWI9, A0A0E0CIT4, A0A0E0CV50, A0A0E0CZH9, A0A0E0CZZ0, A0A0E0D777, A0A0E0D7B8, A0A0E0D9V2, A0A0E0DAN6, A0A0E0DPD7, A0A0E0DT75, A0A0E0E0G7, A0A0E0E7F3, A0A0E0EG98, A0A0E0ESV7, A0A0E0EUS1, CYN, A0A0E0F229, A0A0E0F920, A0A0E0FBR6
Peptidase S26, and Microsome: A0A0E0BWI9, A0A0E0CIT4, A0A0E0CV50, A0A0E0CZZ0, A0A0E0D9V2, A0A0E0DAN6, A0A0E0DPD7, A0A0E0E0G7, A0A0E0E7F3, A0A0E0EG98, A0A0E0EUS1, CYN, A0A0E0F229, A0A0E0F920, A0A0E0FBR6
Signal peptidase complex, and Lambda repressor-like, DNA-binding domain superfamily: A0A0E0BWI9, A0A0E0CIT4, A0A0E0CV50, A0A0E0CZZ0, A0A0E0DPD7, A0A0E0E0G7, A0A0E0EG98, A0A0E0EUS1, CYN, A0A0E0FBR6
Microsome, and Peptidase S24/S26A/S26B/S26C: A0A0E0BWI9, A0A0E0DPD7, A0A0E0EUS1, CYN, A0A0E0FBR6
Ring finger: A0A0E0C146, A0A0E0C6G1, A0A0E0C915, A0A0E0CAR4, A0A0E0CFP7, A0A0E0CH43, A0A0E0CIK0, A0A0E0CL85, A0A0E0CLP5, A0A0E0CM30, A0A0E0CMA2, A0A0E0CMA3, A0A0E0CPR5, A0A0E0CQT0, A0A0E0CRS1, A0A0E0CRY5, A0A0E0CSE4, A0A0E0CSL5, A0A0E0CU86, A0A0E0CV87, A0A0E0CVQ9, A0A0E0D1E4, A0A0E0D1S0, A0A0E0D6B4, A0A0E0DCI2, A0A0E0DE43, A0A0E0DGZ5, A0A0E0DHE4, A0A0E0DHR4, A0A0E0DN96, A0A0E0DRY7, A0A0E0DTA9, A0A0E0DTG2, A0A0E0DUG9, A0A0E0DVB3, A0A0E0DY93, A0A0E0DYQ3, A0A0E0DYY3, A0A0E0E0F4, A0A0E0E2M6, A0A0E0E3S4, A0A0E0E9R4, A0A0E0ED46, A0A0E0EGT6, A0A0E0EM45, A0A0E0EMG0, A0A0E0EMK4, A0A0E0ENC4, A0A0E0EP51, A0A0E0ET92, A0A0E0EUA0, A0A0E0EUH0, A0A0E0EUQ0, A0A0E0F362, A0A0E0F7I1, A0A0E0F948, A0A0E0F9F4, A0A0E0F9G0, A0A0E0F9H2
Ovarian tumor domain proteases, and Zinc finger, RING-type: A0A0E0C146, A0A0E0C6G1, A0A0E0C915, A0A0E0CAR4, A0A0E0CFP7, A0A0E0CH43, A0A0E0CIK0, A0A0E0CL85, A0A0E0CLP5, A0A0E0CM30, A0A0E0CMA2, A0A0E0CMA3, A0A0E0CPR5, A0A0E0CRS1, A0A0E0CSE4, A0A0E0CSL5, A0A0E0CV87, A0A0E0CVQ9, A0A0E0D1E4, A0A0E0D1S0, A0A0E0D6B4, A0A0E0DCI2, A0A0E0DE43, A0A0E0DN96, A0A0E0DRY7, A0A0E0DTA9, A0A0E0DTG2, A0A0E0DUG9, A0A0E0DYQ3, A0A0E0DYY3, A0A0E0E0F4, A0A0E0E2M6, A0A0E0E3S4, A0A0E0E9R4, A0A0E0EGT6, A0A0E0EM45, A0A0E0EMK4, A0A0E0ENC4, A0A0E0EP51, A0A0E0ET92, A0A0E0EUA0, A0A0E0EUH0, A0A0E0EUQ0, A0A0E0F362, A0A0E0F7I1, A0A0E0F948, A0A0E0F9F4, A0A0E0F9G0, A0A0E0F9H2
Mixed, incl. Ovarian tumor domain proteases, and RING-H2 finger protein ATL10/ATL75-79-like: A0A0E0C146, A0A0E0CAR4, A0A0E0CFP7, A0A0E0CH43, A0A0E0CIK0, A0A0E0CL85, A0A0E0CLP5, A0A0E0CM30, A0A0E0CMA2, A0A0E0CRS1, A0A0E0CSE4, A0A0E0CSL5, A0A0E0CV87, A0A0E0CVQ9, A0A0E0D1E4, A0A0E0D1S0, A0A0E0DCI2, A0A0E0DE43, A0A0E0DRY7, A0A0E0DTG2, A0A0E0DUG9, A0A0E0DYQ3, A0A0E0E0F4, A0A0E0E2M6, A0A0E0E3S4, A0A0E0EGT6, A0A0E0EM45, A0A0E0EMK4, A0A0E0ENC4, A0A0E0EP51, A0A0E0ET92, A0A0E0EUA0, A0A0E0EUH0, A0A0E0EUQ0, A0A0E0F362, A0A0E0F7I1, A0A0E0F948, A0A0E0F9F4, A0A0E0F9G0, A0A0E0F9H2
Mixed, incl. Ovarian tumor domain proteases, and RING-H2 finger protein ATL10/ATL75-79-like: A0A0E0C146, A0A0E0CAR4, A0A0E0CFP7, A0A0E0CH43, A0A0E0CIK0, A0A0E0CL85, A0A0E0CLP5, A0A0E0CM30, A0A0E0CMA2, A0A0E0CRS1, A0A0E0CSE4, A0A0E0CV87, A0A0E0CVQ9, A0A0E0D1E4, A0A0E0D1S0, A0A0E0DCI2, A0A0E0DE43, A0A0E0DTG2, A0A0E0DYQ3, A0A0E0EGT6, A0A0E0EM45, A0A0E0EMK4, A0A0E0ENC4, A0A0E0EP51, A0A0E0ET92, A0A0E0EUA0, A0A0E0EUQ0, A0A0E0F362, A0A0E0F7I1, A0A0E0F948, A0A0E0F9G0, A0A0E0F9H2
Mixed, incl. Ovarian tumor domain proteases, and RING-H2 finger protein ATL10/ATL75-79-like: A0A0E0C146, A0A0E0CAR4, A0A0E0CH43, A0A0E0CIK0, A0A0E0CL85, A0A0E0CLP5, A0A0E0CM30, A0A0E0CMA2, A0A0E0CVQ9, A0A0E0D1E4, A0A0E0D1S0, A0A0E0DCI2, A0A0E0EGT6, A0A0E0EM45, A0A0E0ENC4, A0A0E0EUA0, A0A0E0EUQ0, A0A0E0F362, A0A0E0F948, A0A0E0F9G0, A0A0E0F9H2
Ovarian tumor domain proteases, and E3 ubiquitin-protein ligase RING1-like: A0A0E0C146, A0A0E0CAR4, A0A0E0CH43, A0A0E0CIK0, A0A0E0CL85, A0A0E0CVQ9, A0A0E0D1E4, A0A0E0D1S0, A0A0E0DCI2, A0A0E0EGT6, A0A0E0EM45, A0A0E0ENC4, A0A0E0EUA0, A0A0E0EUQ0, A0A0E0F362, A0A0E0F9G0
Ovarian tumor domain proteases, and E3 ubiquitin-protein ligase RING1-like: A0A0E0CH43, A0A0E0CIK0, A0A0E0CL85, A0A0E0CVQ9, A0A0E0D1E4, A0A0E0D1S0, A0A0E0DCI2, A0A0E0EGT6, A0A0E0ENC4, A0A0E0F362, A0A0E0F9G0
ZNRF4 /RNF13/RNF167, PA domain, and Lys48-specific deubiquitinase activity: A0A0E0CL85, A0A0E0CVQ9, A0A0E0D1E4, A0A0E0DCI2, A0A0E0EGT6, A0A0E0ENC4
Mixed, incl. Peptidase C65 Otubain, and E3 ubiquitin-protein ligase RING1-like: A0A0E0CH43, A0A0E0CIK0, A0A0E0D1S0, A0A0E0F362, A0A0E0F9G0
RING-H2 finger protein ATL1/ATL16-like, and Negative regulation of gibberellic acid mediated signaling pathway: A0A0E0CFP7, A0A0E0CV87, A0A0E0DTG2, A0A0E0EP51, A0A0E0ET92
Mixed, incl. RING domain-containing protein NIP1/2-like, and E3 ubiquitin-protein ligase MBR1/2-like: A0A0E0CSL5, A0A0E0DUG9, A0A0E0E0F4, A0A0E0E2M6, A0A0E0E3S4, A0A0E0EUH0
Mixed, incl. RNA polymerase subunit RPABC4/transcription elongation factor Spt4, and E3 ubiquitin-protein ligase MBR1/2-like: A0A0E0CMA3, A0A0E0D6B4, A0A0E0DTA9, A0A0E0DYY3, A0A0E0E9R4
Mixed, incl. E3 ubiquitin-protein ligase BIG BROTHER, and RING-H2 finger protein ATL1/ATL16-like: A0A0E0CRY5, A0A0E0CU86, A0A0E0DHE4, A0A0E0DHR4, A0A0E0DY93, A0A0E0EMG0
Mixed, incl. Domain of unknown function DUF1117, and E3 ubiquitin-protein ligase BIG BROTHER: A0A0E0CIK3, A0A0E0CWY8, A0A0E0CYM8, A0A0E0DY41, A0A0E0EEE2, A0A0E0EU05
Mixed, incl. Signaling by ALK, and Probable E3 ubiquitin-protein ligase XERICO-like: A0A0E0BX78, A0A0E0C886, A0A0E0CVD5, A0A0E0CVD7, A0A0E0D093, A0A0E0D352, A0A0E0DH74, A0A0E0DXF0, A0A0E0EMN6, A0A0E0F4L1
Signaling by ALK, and Peptidase M50: A0A0E0CVD5, A0A0E0CVD7, A0A0E0D352, A0A0E0DH74, A0A0E0DXF0
Mixed, incl. RING/Ubox like zinc-binding domain, and Formin-like family, plant: A0A0E0BZZ1, A0A0E0C5Q6, A0A0E0CBK4, A0A0E0DVM2, A0A0E0F125
Mixed, incl. RING-H2 finger protein ATL67-70, and E3 ubiquitin-protein ligase RING1-like: A0A0E0BYZ6, A0A0E0CB86, A0A0E0D426, A0A0E0F988, A0A0E0F9F5
RING finger protein Unkempt-like, and RING domain-containing protein NIP1/2-like: A0A0E0BYI1, A0A0E0CC56, A0A0E0E6G3, A0A0E0EAH4, A0A0E0ED94
Mixed, incl. RSF complex, and LOG2-like, modified RING finger, C3HC5-type: A0A0E0BY80, A0A0E0CQ34, A0A0E0CSS2, A0A0E0CY75, A0A0E0DHF0, A0A0E0DKZ8, A0A0E0DZI4
Mixed, incl. Transcription export complex 2, and Centriole: A0A0E0CA01, A0A0E0CA79, A0A0E0CE39, A0A0E0CIJ8, A0A0E0CM31, A0A0E0CTJ9, A0A0E0D0L2, A0A0E0D1A2, A0A0E0DX64, A0A0E0E2K7, A0A0E0EF78, A0A0E0ERT9, A0A0E0ET83, A0A0E0EX84, A0A0E0F9F3, A0A0E0F9F9, A0A0E0F9K4
Transcription export complex 2, and Centriole: A0A0E0CE39, A0A0E0D0L2, A0A0E0EF78, A0A0E0ERT9, A0A0E0EX84
Zinc finger, RING-type: A0A0E0CA79, A0A0E0CTJ9, A0A0E0D1A2, A0A0E0DX64, A0A0E0E2K7, A0A0E0F9F9, A0A0E0F9K4
Mixed, incl. cAMP binding, and Putative RING-H2 finger protein ATL71-like: A0A0E0BY94, A0A0E0C6H4, A0A0E0C6H5, A0A0E0C8Q3, A0A0E0C8X6, A0A0E0CHL1, A0A0E0CKY6, A0A0E0CNN6, A0A0E0CPW6, A0A0E0CRD4, A0A0E0CS41, A0A0E0D718, A0A0E0DBL6, A0A0E0DBR5, A0A0E0DYN4, A0A0E0E0F5, A0A0E0E2H4, A0A0E0E7L5, A0A0E0EJK5, A0A0E0F2L9, A0A0E0F8T7, A0A0E0F8T9, A0A0E0F8U1, A0A0E0F8Z4, A0A0E0F9Q9, A0A0E0FC35, A0A0E0FE76, A0A0E0FE94
Mixed, incl. cAMP binding, and Ion transport protein: A0A0E0BY94, A0A0E0C6H4, A0A0E0C6H5, A0A0E0C8Q3, A0A0E0C8X6, A0A0E0CKY6, A0A0E0CNN6, A0A0E0CPW6, A0A0E0CRD4, A0A0E0CS41, A0A0E0D718, A0A0E0DBL6, A0A0E0DYN4, A0A0E0E0F5, A0A0E0E2H4, A0A0E0E7L5, A0A0E0EJK5, A0A0E0F8T7, A0A0E0F8T9, A0A0E0F8U1, A0A0E0F9Q9, A0A0E0FC35, A0A0E0FE94
Mixed, incl. cAMP binding, and Ion transport protein: A0A0E0BY94, A0A0E0C6H4, A0A0E0C6H5, A0A0E0C8Q3, A0A0E0CKY6, A0A0E0CNN6, A0A0E0CS41, A0A0E0D718, A0A0E0DBL6, A0A0E0DYN4, A0A0E0E0F5, A0A0E0E2H4, A0A0E0EJK5, A0A0E0F8T7, A0A0E0F8T9, A0A0E0F8U1, A0A0E0F9Q9, A0A0E0FC35
Mixed, incl. Ion transport protein, and Ligand-gated cation channel activity: A0A0E0C6H4, A0A0E0C6H5, A0A0E0CNN6, A0A0E0CS41, A0A0E0D718, A0A0E0DBL6, A0A0E0DYN4, A0A0E0E0F5, A0A0E0F8T7, A0A0E0F8U1, A0A0E0F9Q9, A0A0E0FC35
Mixed, incl. cAMP binding, and Ion transport protein: A0A0E0CNN6, A0A0E0D718, A0A0E0DBL6, A0A0E0E0F5, A0A0E0F8T7, A0A0E0F9Q9
Mixed, incl. Folate-biopterin transporter, and Response to acidic pH: A0A0E0BXR1, A0A0E0BZV3, A0A0E0C090, A0A0E0C9U0, A0A0E0CGW8, A0A0E0CIA4, A0A0E0CIJ2, A0A0E0DKY9, A0A0E0DSR7, A0A0E0DWH1, A0A0E0E0Z4, A0A0E0E7I6, A0A0E0EBK8, A0A0E0F4D0, A0A0E0F4X3
Mixed, incl. Folate-biopterin transporter, and Response to acidic pH: A0A0E0BZV3, A0A0E0C090, A0A0E0C9U0, A0A0E0CGW8, A0A0E0CIA4, A0A0E0CIJ2, A0A0E0DSR7, A0A0E0E7I6, A0A0E0EBK8, A0A0E0F4X3
Folate-biopterin transporter, and Response to acidic pH: A0A0E0BZV3, A0A0E0C090, A0A0E0CGW8, A0A0E0CIA4, A0A0E0EBK8
Mixed, incl. Domain of unknown function DUF1117, and Bile acid:sodium symporter: A0A0E0CDJ5, A0A0E0DCE6, A0A0E0DDB8, A0A0E0DK58, A0A0E0DSX7, A0A0E0F0W6
Formin, FH2 domain, and Rejection of pollen from other species: A0A0E0CFV9, A0A0E0DQC2, A0A0E0E0U4, A0A0E0E8E1, A0A0E0ECS4, A0A0E0ELS9
